Mannan Metabolism in Amphiplicatus metriothermophilus CGMCC 1 12710
Subsystem of EMBL GEMs Amphiplicatus metriothermophilus CGMCC 1 12710, a genome-scale metabolic model of Amphiplicatus metriothermophilus CGMCC 1 12710. It holds 3 reactions and 1 gene.
The model file names no subsystems; reactions are grouped by the subsystem or pathway that their identifiers have in BiGG, VMH, KEGG or MetaCyc, so a group may be only a fragment of its pathway.

1. Hydrolysis of galactomannan (extracellular)
   149 H2O + Galactomannan (n=600 repeat units mannose, alpha-1,4 man) -> 150 Galactomannan(n=4 repeat units mannose, alpha-1,4 man)  (extracellular space)
   Genes: WP_089412955.1

2. Hydrolysis of galactomannan (extracellular)
   99 H2O + Galactomannan (n=600 repeat units mannose, alpha-1,4 man) -> 100 Galactomannan(n=6 repeat units mannose, alpha-1,4 man)  (extracellular space)
   Genes: WP_089412955.1

3. Hydrolysis of galactomannan (extracellular)
   124 H2O + Galactomannan (n=600 repeat units mannose, alpha-1,4 man) -> 75 Galactomannan(n=4 repeat units mannose, alpha-1,4 man) + 50 Galactomannan(n=6 repeat units mannose, alpha-1,4 man)  (extracellular space)
   Genes: WP_089412955.1